One subsystem of EMBL GEMs Acinetobacter boissieri ANC 4422, a genome-scale metabolic model of Acinetobacter boissieri ANC 4422: 166 reactions and 74 genes.
The model file names no subsystems; reactions are grouped by the subsystem or pathway that their identifiers have in BiGG, VMH, KEGG or MetaCyc, so a group may be only a fragment of its pathway.

1. 1,2 diacylglycerol transport via flipping (periplasm to cytoplasm, n-C14:0)
   1,2-Diacyl-sn-glycerol (ditetradecanoyl, n-C14:0) [periplasm] -> 1,2-Diacyl-sn-glycerol (ditetradecanoyl, n-C14:0) [cytosol]

2. 1,2 diacylglycerol transport via flipping (periplasm to cytoplasm, n-C14:1)
   1,2-Diacyl-sn-glycerol (ditetradec-7-enoyl, n-C14:1) [periplasm] -> 1,2-Diacyl-sn-glycerol (ditetradec-7-enoyl, n-C14:1) [cytosol]

3. 1,2 diacylglycerol transport via flipping (periplasm to cytoplasm, n-C16:1)
   1,2-Diacyl-sn-glycerol (dihexadec-9-enoyl, n-C16:1) [periplasm] -> 1,2-Diacyl-sn-glycerol (dihexadec-9-enoyl, n-C16:1) [cytosol]

4. 2-Acyl-sn-glycero-3-phosphoethanolamine (n-C12:0) transporter via facilitated diffusion (periplasm)
   2-Acyl-sn-glycero-3-phosphoethanolamine (n-C12:0) [periplasm] -> 2-Acyl-sn-glycero-3-phosphoethanolamine (n-C12:0) [cytosol]

5. 2-Acyl-sn-glycero-3-phosphoethanolamine (n-C14:0) transporter via facilitated diffusion (periplasm)
   2-Acyl-sn-glycero-3-phosphoethanolamine (n-C14:0) [periplasm] -> 2-Acyl-sn-glycero-3-phosphoethanolamine (n-C14:0) [cytosol]

6. 2-Acyl-sn-glycero-3-phosphoethanolamine (n-C14:1) transporter via facilitated diffusion (periplasm)
   2-Acyl-sn-glycero-3-phosphoethanolamine (n-C14:1) [periplasm] -> 2-Acyl-sn-glycero-3-phosphoethanolamine (n-C14:1) [cytosol]

7. 2-Acyl-sn-glycero-3-phosphoethanolamine (n-C16:0) transporter via facilitated diffusion (periplasm)
   2-Acyl-sn-glycero-3-phosphoethanolamine (n-C16:0) [periplasm] -> 2-Acyl-sn-glycero-3-phosphoethanolamine (n-C16:0) [cytosol]

8. 2-Acyl-sn-glycero-3-phosphoethanolamine (n-C16:1) transporter via facilitated diffusion (periplasm)
   2-Acyl-sn-glycero-3-phosphoethanolamine (n-C16:1) [periplasm] -> 2-Acyl-sn-glycero-3-phosphoethanolamine (n-C16:1) [cytosol]

9. 2-Acyl-sn-glycero-3-phosphoethanolamine (n-C18:0) transporter via facilitated diffusion (periplasm)
   2-Acyl-sn-glycero-3-phosphoethanolamine (n-C18:0) [periplasm] -> 2-Acyl-sn-glycero-3-phosphoethanolamine (n-C18:0) [cytosol]

10. 2-Acyl-sn-glycero-3-phosphoethanolamine (n-C18:1) transporter via facilitated diffusion (periplasm)
   2-Acyl-sn-glycero-3-phosphoethanolamine (n-C18:1) [periplasm] -> 2-Acyl-sn-glycero-3-phosphoethanolamine (n-C18:1) [cytosol]

11. 2-Acyl-sn-glycero-3-phosphoglycerol (n-C12:0) transporter via facilitated diffusion (periplasm)
   2-Acyl-sn-glycero-3-phosphoglycerol (n-C12:0) [periplasm] -> 2-Acyl-sn-glycero-3-phosphoglycerol (n-C12:0) [cytosol]

12. 2-Acyl-sn-glycero-3-phosphoglycerol (n-C14:0) transporter via facilitated diffusion (periplasm)
   2-Acyl-sn-glycero-3-phosphoglycerol (n-C14:0) [periplasm] -> 2-Acyl-sn-glycero-3-phosphoglycerol (n-C14:0) [cytosol]

13. 2-Acyl-sn-glycero-3-phosphoglycerol (n-C14:1) transporter via facilitated diffusion (periplasm)
   2-Acyl-sn-glycero-3-phosphoglycerol (n-C14:1) [periplasm] -> 2-Acyl-sn-glycero-3-phosphoglycerol (n-C14:1) [cytosol]

14. 2-Acyl-sn-glycero-3-phosphoglycerol (n-C16:0) transporter via facilitated diffusion (periplasm)
   2-Acyl-sn-glycero-3-phosphoglycerol (n-C16:0) [periplasm] -> 2-Acyl-sn-glycero-3-phosphoglycerol (n-C16:0) [cytosol]

15. 2-Acyl-sn-glycero-3-phosphoglycerol (n-C16:1) transporter via facilitated diffusion (periplasm)
   2-Acyl-sn-glycero-3-phosphoglycerol (n-C16:1) [periplasm] -> 2-Acyl-sn-glycero-3-phosphoglycerol (n-C16:1) [cytosol]

16. 2-Acyl-sn-glycero-3-phosphoglycerol (n-C18:0) transporter via facilitated diffusion (periplasm)
   2-Acyl-sn-glycero-3-phosphoglycerol (n-C18:0) [periplasm] -> 2-Acyl-sn-glycero-3-phosphoglycerol (n-C18:0) [cytosol]

17. 2-Acyl-sn-glycero-3-phosphoglycerol (n-C18:1) transporter via facilitated diffusion (periplasm)
   2-Acyl-sn-glycero-3-phosphoglycerol (n-C18:1) [periplasm] -> 2-Acyl-sn-glycero-3-phosphoglycerol (n-C18:1) [cytosol]

18. H+/Isovalerate symport (periplasm)
   H+ [periplasm] + 3-Methylbutanoic acid [periplasm] -> H+ [cytosol] + 3-Methylbutanoic acid [cytosol]
   Genes: WP_092746479.1

19. Na+/Isovalerate symport (periplasm)
   Sodium [periplasm] + 3-Methylbutanoic acid [periplasm] -> Sodium [cytosol] + 3-Methylbutanoic acid [cytosol]
   Genes: WP_092746479.1

20. 3OXOADPt LPAREN pp RPAREN
   H+ [periplasm] + 3-Oxoadipate [periplasm] <-> H+ [cytosol] + 3-Oxoadipate [cytosol]
   Genes: WP_092748370.1

21. 4-hydroxybenzoaldehyde transport in via proton symport  (periplasm)
   H+ [periplasm] + 4-Hydroxybenzaldehyde [periplasm] -> H+ [cytosol] + 4-Hydroxybenzaldehyde [cytosol]

22. 4 hydroxyphenylacetate transport in via proton symport periplasm
   H+ [periplasm] + 4-Hydroxyphenylacetate [periplasm] -> H+ [cytosol] + 4-Hydroxyphenylacetate [cytosol]
   Genes: WP_092746498.1 or WP_092749705.1

23. O-Acetyl-L-serine export via facilitated transport
   O-Acetyl-L-serine [cytosol] -> O-Acetyl-L-serine [periplasm]
   Genes: WP_092746503.1 or WP_092746732.1 or WP_092747673.1

24. Acetate reversible transport via proton symport (periplasm)
   Acetate [periplasm] + H+ [periplasm] <-> Acetate [cytosol] + H+ [cytosol]
   Genes: WP_092746479.1 or WP_092747061.1

25. Na+/Acetate symport (periplasm)
   Acetate [periplasm] + Sodium [periplasm] <-> Acetate [cytosol] + Sodium [cytosol]
   Genes: WP_092746479.1

26. Adenine transport via proton symport (reversible) (periplasm)
   Adenine [periplasm] + H+ [periplasm] <-> Adenine [cytosol] + H+ [cytosol]
   Genes: WP_092746773.1 or WP_092747563.1

27. 2-oxoglutarate reversible transport via symport (periplasm)
   2-Oxoglutarate [periplasm] + H+ [periplasm] <-> 2-Oxoglutarate [cytosol] + H+ [cytosol]
   Genes: WP_092747975.1 or WP_092748370.1

28. D-alanyl-D-alanine (DalaDala) transport via ABC system (periplasm)
   ATP [cytosol] + H2O [cytosol] + D-Alanyl-D-alanine [periplasm] -> ADP [cytosol] + D-Alanyl-D-alanine [cytosol] + H+ [cytosol] + Phosphate [cytosol]

29. L-alanine transport in via proton symport (periplasm)
   L-Alanine [periplasm] + H+ [periplasm] -> L-Alanine [cytosol] + H+ [cytosol]
   Genes: WP_092746741.1

30. L-alanine transport in via sodium symport (periplasm)
   L-Alanine [periplasm] + Sodium [periplasm] -> L-Alanine [cytosol] + Sodium [cytosol]
   Genes: WP_092747747.1

31. Allantoin transport in via proton symport (periplasm)
   Allantoin [periplasm] + H+ [periplasm] <-> Allantoin [cytosol] + H+ [cytosol]
   Genes: WP_092747495.1

32. L-asparagine reversible transport via proton symport (periplasm)
   L-Asparagine [periplasm] + H+ [periplasm] <-> L-Asparagine [cytosol] + H+ [cytosol]

33. L-aspartate transport via ABC system (periplasm), EC 3.6.3.21
   ATP [cytosol] + H2O [cytosol] + L-Aspartate [periplasm] -> ADP [cytosol] + L-Aspartate [cytosol] + H+ [cytosol] + Phosphate [cytosol]
   Genes: (WP_092746934.1 and WP_092746935.1 and WP_092746936.1 and WP_092746937.1) or (WP_092746935.1 and WP_092746937.1 and WP_092747097.1 and WP_092747707.1)

34. Aspartate transport via proton symport (2 H) (periplasm)
   L-Aspartate [periplasm] + 2 H+ [periplasm] -> L-Aspartate [cytosol] + 2 H+ [cytosol]
   Genes: WP_092747061.1

35. L-aspartate transport in via proton symport (periplasm)
   L-Aspartate [periplasm] + H+ [periplasm] -> L-Aspartate [cytosol] + H+ [cytosol]
   Genes: WP_092749583.1

36. Beta-alanine transport in via proton symport (periplasm)
   Beta-Alanine [periplasm] + H+ [periplasm] -> Beta-Alanine [cytosol] + H+ [cytosol]
   Genes: WP_092746741.1

37. Butanesulfonate transport via ABC system (periplasm)
   ATP [cytosol] + H2O [cytosol] + Butanesulfonate [periplasm] -> ADP [cytosol] + Butanesulfonate [cytosol] + H+ [cytosol] + Phosphate [cytosol]
   Genes: (WP_092746520.1 and WP_092746521.1 and WP_092746522.1) or (WP_092747541.1 and WP_092747543.1 and WP_092747547.1)

38. Butyrate transport via proton symport, reversible (periplasm)
   Butyrate (n-C4:0) [periplasm] + H+ [periplasm] <-> Butyrate (n-C4:0) [cytosol] + H+ [cytosol]
   Genes: WP_092746479.1

39. Butyrate transport via sodium symport (periplasm)
   Butyrate (n-C4:0) [periplasm] + Sodium [periplasm] -> Butyrate (n-C4:0) [cytosol] + Sodium [cytosol]
   Genes: WP_092746479.1

40. Benzaldehyde transport in via proton symport (periplasm)
   H+ [periplasm] + Benzaldehyde [periplasm] -> H+ [cytosol] + Benzaldehyde [cytosol]

41. Benzoate transport in via proton symport (periplasm)
   H+ [periplasm] + Benzoate [periplasm] -> H+ [cytosol] + Benzoate [cytosol]
   Genes: WP_092747061.1 or WP_092748396.1

42. Calcium transport via ABC system (periplasm), EC 3.6.3.8
   ATP [cytosol] + Calcium [cytosol] + H2O [cytosol] -> ADP [cytosol] + H+ [cytosol] + Phosphate [cytosol] + Calcium [periplasm]

43. Choline transport via proton symport (periplasm)
   Choline [periplasm] + H+ [periplasm] -> Choline [cytosol] + H+ [cytosol]
   Genes: WP_092747954.1

44. CO2 transporter via diffusion (periplasm)
   CO2 [periplasm] <-> CO2 [cytosol]
   Genes: none (spontaneous)

45. L-carnitine transport via ABC system (periplasm)
   ATP [cytosol] + H2O [cytosol] + L-Carnitine [periplasm] -> ADP [cytosol] + L-Carnitine [cytosol] + H+ [cytosol] + Phosphate [cytosol]

46. L-carnitine outward transport (H+ antiport)
   L-Carnitine [periplasm] + H+ [periplasm] <-> L-Carnitine [cytosol] + H+ [cytosol]
   Genes: WP_092747152.1

47. D-carnitine outward transport (H+ antiport)
   D-Carnitine [periplasm] + H+ [periplasm] <-> D-Carnitine [cytosol] + H+ [cytosol]
   Genes: WP_092747152.1

48. Chromate transport via ABC system (periplasm)
   ATP [cytosol] + H2O [cytosol] + Chromate [periplasm] -> ADP [cytosol] + H+ [cytosol] + Phosphate [cytosol] + Chromate [cytosol]
   Genes: WP_092747049.1 and WP_092747111.1 and WP_092747112.1 and WP_092747113.1

49. Crotonobetaine transport via ABC system (periplasm)
   ATP [cytosol] + H2O [cytosol] + Crotonobetaine [periplasm] -> ADP [cytosol] + Crotonobetaine [cytosol] + H+ [cytosol] + Phosphate [cytosol]

50. Cronobetaine outward transport (H+ antiport)
   Crotonobetaine [periplasm] + H+ [periplasm] <-> Crotonobetaine [cytosol] + H+ [cytosol]
   Genes: WP_092747152.1

51. D-alanine transport in via proton symport (periplasm)
   D-Alanine [periplasm] + H+ [periplasm] -> D-Alanine [cytosol] + H+ [cytosol]
   Genes: WP_092746741.1

52. D-serine transport in via proton symport (periplasm)
   H+ [periplasm] + D-Serine [periplasm] -> H+ [cytosol] + D-Serine [cytosol]
   Genes: WP_092746741.1

53. Ethanesulfonate transport via ABC system (periplasm)
   ATP [cytosol] + H2O [cytosol] + Ethanesulfonate [periplasm] -> ADP [cytosol] + Ethanesulfonate [cytosol] + H+ [cytosol] + Phosphate [cytosol]
   Genes: (WP_092746520.1 and WP_092746521.1 and WP_092746522.1) or (WP_092747541.1 and WP_092747543.1 and WP_092747547.1)

54. Ethanol reversible transport via diffusion (periplasm)
   Ethanol [periplasm] <-> Ethanol [cytosol]
   Genes: none (spontaneous)

55. Iron (II) transport via ABC system (GTP) (periplasm)
   GTP [cytosol] + H2O [cytosol] + Fe2+ [periplasm] -> Fe2+ [cytosol] + GDP [cytosol] + H+ [cytosol] + Phosphate [cytosol]
   Genes: WP_092747032.1

56. Iron (III) transport via ABC system (GTP) (periplasm)
   GTP [cytosol] + H2O [cytosol] + Fe3+ [periplasm] -> Fe3+ [cytosol] + GDP [cytosol] + H+ [cytosol] + Phosphate [cytosol]
   Genes: WP_092747032.1

57. Enterochelin transport (secretion)
   Enterochelin [cytosol] + H+ [periplasm] -> H+ [cytosol] + Enterochelin [periplasm]

58. Fumarate transport via proton symport (2 H) (periplasm)
   Fumarate [periplasm] + 2 H+ [periplasm] -> Fumarate [cytosol] + 2 H+ [cytosol]
   Genes: WP_092747061.1

59. Sn-glycerol-3-phosphoethanolamine transport via ABC system (periplasm)
   ATP [cytosol] + H2O [cytosol] + Sn-Glycero-3-phosphoethanolamine [periplasm] -> ADP [cytosol] + Sn-Glycero-3-phosphoethanolamine [cytosol] + H+ [cytosol] + Phosphate [cytosol]

60. Sn-glycerol-3-phosphoglycerol transport via ABC system (periplasm)
   ATP [cytosol] + H2O [cytosol] + Glycerophosphoglycerol [periplasm] -> ADP [cytosol] + Glycerophosphoglycerol [cytosol] + H+ [cytosol] + Phosphate [cytosol]

61. D-galactose transport in via proton symport (periplasm)
   D-Galactose [periplasm] + H+ [periplasm] -> D-Galactose [cytosol] + H+ [cytosol]
   Genes: WP_092749472.1

62. D-glucose transport in via proton symport (periplasm)
   D-Glucose [periplasm] + H+ [periplasm] -> D-Glucose [cytosol] + H+ [cytosol]
   Genes: WP_092749472.1

63. D-glucuronate transport via proton symport, reversible (periplasm)
   D-Glucuronate [periplasm] + H+ [periplasm] <-> D-Glucuronate [cytosol] + H+ [cytosol]

64. L-glutamine transport via ABC system (periplasm), EC 3.6.3.21
   ATP [cytosol] + H2O [cytosol] + L-Glutamine [periplasm] -> ADP [cytosol] + L-Glutamine [cytosol] + H+ [cytosol] + Phosphate [cytosol]
   Genes: (WP_092746604.1 and WP_092746606.1) or (WP_092748183.1 and WP_092748185.1 and WP_092748376.1)

65. L-glutamate transport via ABC system (periplasm), EC 3.6.3.21
   ATP [cytosol] + H2O [cytosol] + L-Glutamate [periplasm] -> ADP [cytosol] + L-Glutamate [cytosol] + H+ [cytosol] + Phosphate [cytosol]
   Genes: (WP_092746934.1 and WP_092746935.1 and WP_092746936.1 and WP_092746937.1) or (WP_092746935.1 and WP_092746937.1 and WP_092747097.1 and WP_092747707.1)

66. 4-aminobutyrate/glutamate antiport (periplasm)
   4-Aminobutanoate [cytosol] + L-Glutamate [periplasm] <-> L-Glutamate [cytosol] + 4-Aminobutanoate [periplasm]

67. 4-aminobutyrate transport in via proton symport (periplasm)
   4-Aminobutanoate [periplasm] + H+ [periplasm] -> 4-Aminobutanoate [cytosol] + H+ [cytosol]
   Genes: WP_092746879.1

68. L-glutamate transport via proton symport, reversible (periplasm)
   L-Glutamate [periplasm] + H+ [periplasm] <-> L-Glutamate [cytosol] + H+ [cytosol]
   Genes: WP_092749583.1

69. Glycine betaine transport via proton symport (periplasm)
   Glycine betaine [periplasm] + H+ [periplasm] -> Glycine betaine [cytosol] + H+ [cytosol]
   Genes: WP_092747152.1

70. Sn-Glycerol 3-phosphate transport via ABC system (periplasm), EC 3.6.3.20
   ATP [cytosol] + H2O [cytosol] + Glycerol 3-phosphate [periplasm] -> ADP [cytosol] + Glycerol 3-phosphate [cytosol] + H+ [cytosol] + Phosphate [cytosol]

71. Glycerol transport via channel (periplasm)
   Glycerol [cytosol] <-> Glycerol [periplasm]
   Genes: none (spontaneous)

72. Glycine transport in via proton symport (periplasm)
   Glycine [periplasm] + H+ [periplasm] -> Glycine [cytosol] + H+ [cytosol]
   Genes: WP_092746741.1

73. Glycine transport in via sodium symport (periplasm)
   Glycine [periplasm] + Sodium [periplasm] -> Glycine [cytosol] + Sodium [cytosol]
   Genes: WP_092747747.1

74. Guanine transport in via proton symport (periplasm)
   Guanine [periplasm] + H+ [periplasm] -> Guanine [cytosol] + H+ [cytosol]
   Genes: WP_092747563.1

75. H2O transport via diffusion (periplasm)
   H2O [periplasm] <-> H2O [cytosol]
   Genes: none (spontaneous)

76. Hexanoate transport via proton symport, reversible (periplasm)
   H+ [periplasm] + Hexanoate (n-C6:0) [periplasm] <-> H+ [cytosol] + Hexanoate (n-C6:0) [cytosol]

77. L-histidine transport via ABC system (periplasm), EC 3.6.3.21
   ATP [cytosol] + H2O [cytosol] + L-Histidine [periplasm] -> ADP [cytosol] + H+ [cytosol] + L-Histidine [cytosol] + Phosphate [cytosol]
   Genes: (WP_092746604.1 and WP_092746606.1) or (WP_092748725.1 and WP_092748727.1 and WP_092748729.1 and WP_092748731.1)

78. L-histidine reversible transport via proton symport (periplasm)
   H+ [periplasm] + L-Histidine [periplasm] <-> H+ [cytosol] + L-Histidine [cytosol]
   Genes: WP_092747683.1

79. ICITt kt
   H+ [periplasm] + Isocitrate [periplasm] <-> H+ [cytosol] + Isocitrate [cytosol]
   Genes: WP_092748394.1

80. L-isoleucine reversible transport via proton symport (periplasm)
   H+ [periplasm] + L-Isoleucine [periplasm] <-> H+ [cytosol] + L-Isoleucine [cytosol]
   Genes: WP_092747045.1

81. Isethionate transport via ABC system (periplasm)
   ATP [cytosol] + H2O [cytosol] + Isethionic acid [periplasm] -> ADP [cytosol] + H+ [cytosol] + Isethionic acid [cytosol] + Phosphate [cytosol]
   Genes: (WP_092746520.1 and WP_092746521.1 and WP_092746522.1) or (WP_092747541.1 and WP_092747543.1 and WP_092747547.1)

82. L-alanyl-L-glutamate transport in via proton symport (periplasm)
   L-alanine-L-glutamate [periplasm] + H+ [periplasm] -> L-alanine-L-glutamate [cytosol] + H+ [cytosol]

83. L-leucine reversible transport via proton symport (periplasm)
   H+ [periplasm] + L-Leucine [periplasm] <-> H+ [cytosol] + L-Leucine [cytosol]
   Genes: WP_092747045.1

84. D-Malate transport via proton symport (2 H) (periplasm)
   2 H+ [periplasm] + D-Malate [periplasm] -> 2 H+ [cytosol] + D-Malate [cytosol]
   Genes: WP_092747061.1

85. Malate transport via proton symport (2 H) (periplasm)
   2 H+ [periplasm] + L-Malate [periplasm] -> 2 H+ [cytosol] + L-Malate [cytosol]
   Genes: WP_092747061.1

86. Melibiose transport in via antiport (periplasm)
   Melibiose [cytosol] + H+ [periplasm] -> H+ [cytosol] + Melibiose [periplasm]
   Genes: WP_092747462.1 or WP_092747735.1

87. Methanol reversible transport via diffusion (periplasm)
   Methanol [periplasm] <-> Methanol [cytosol]
   Genes: none (spontaneous)

88. Methanesulfonate transport via ABC system (periplasm)
   ATP [cytosol] + H2O [cytosol] + Methanesulfonate [periplasm] -> ADP [cytosol] + H+ [cytosol] + Methanesulfonate [cytosol] + Phosphate [cytosol]
   Genes: (WP_092746520.1 and WP_092746521.1 and WP_092746522.1) or (WP_092747541.1 and WP_092747543.1 and WP_092747547.1)

89. Oxaloacetate transport via proton symport 2 H  periplasm
   2 H+ [periplasm] + Oxaloacetate [periplasm] -> 2 H+ [cytosol] + Oxaloacetate [cytosol]
   Genes: WP_092747061.1 or WP_092748635.1

90. Orotate transport via proton symport (2 H) (periplasm)
   2 H+ [periplasm] + Orotate [periplasm] -> 2 H+ [cytosol] + Orotate [cytosol]
   Genes: WP_092747061.1

91. Oxalate:Formate antiporter (periplasm)
   Formate [cytosol] + Oxalate [periplasm] <-> Oxalate [cytosol] + Formate [periplasm]

92. Phosphatidate transport via ABC system (n-C12:0, periplasm)
   ATP [cytosol] + H2O [cytosol] + 1,2-didodecanoyl-sn-glycerol 3-phosphate [cytosol] -> ADP [cytosol] + H+ [cytosol] + Phosphate [cytosol] + 1,2-didodecanoyl-sn-glycerol 3-phosphate [periplasm]
   Genes: WP_092747242.1 or WP_092749304.1

93. Phosphatidate transport via ABC system (n-C14:0, periplasm)
   ATP [cytosol] + H2O [cytosol] + 1,2-ditetradecanoyl-sn-glycerol 3-phosphate [cytosol] -> ADP [cytosol] + H+ [cytosol] + Phosphate [cytosol] + 1,2-ditetradecanoyl-sn-glycerol 3-phosphate [periplasm]
   Genes: WP_092747242.1 or WP_092749304.1

94. Phosphatidate transport via ABC system (n-C14:1, periplasm)
   ATP [cytosol] + H2O [cytosol] + 1,2-ditetradec-7-enoyl-sn-glycerol 3-phosphate [cytosol] -> ADP [cytosol] + H+ [cytosol] + Phosphate [cytosol] + 1,2-ditetradec-7-enoyl-sn-glycerol 3-phosphate [periplasm]
   Genes: WP_092747242.1 or WP_092749304.1

95. Phosphatidate transport via ABC system (n-C16:0, periplasm)
   ATP [cytosol] + H2O [cytosol] + 1,2-dihexadecanoyl-sn-glycerol 3-phosphate [cytosol] -> ADP [cytosol] + H+ [cytosol] + Phosphate [cytosol] + 1,2-dihexadecanoyl-sn-glycerol 3-phosphate [periplasm]
   Genes: WP_092747242.1 or WP_092749304.1

96. Phosphatidate transport via ABC system (n-C16:1, periplasm)
   ATP [cytosol] + H2O [cytosol] + 1,2-dihexadec-9-enoyl-sn-glycerol 3-phosphate [cytosol] -> ADP [cytosol] + H+ [cytosol] + Phosphate [cytosol] + 1,2-dihexadec-9-enoyl-sn-glycerol 3-phosphate [periplasm]
   Genes: WP_092747242.1 or WP_092749304.1

97. Phosphatidate transport via ABC system (n-C18:0, periplasm)
   ATP [cytosol] + H2O [cytosol] + 1,2-dioctadecanoyl-sn-glycerol 3-phosphate [cytosol] -> ADP [cytosol] + H+ [cytosol] + Phosphate [cytosol] + 1,2-dioctadecanoyl-sn-glycerol 3-phosphate [periplasm]
   Genes: WP_092747242.1 or WP_092749304.1

98. Phosphatidate transport via ABC system (n-C18:1, periplasm)
   ATP [cytosol] + H2O [cytosol] + 1,2-dioctadec-11-enoyl-sn-glycerol 3-phosphate [cytosol] -> ADP [cytosol] + H+ [cytosol] + Phosphate [cytosol] + 1,2-dioctadec-11-enoyl-sn-glycerol 3-phosphate [periplasm]
   Genes: WP_092747242.1 or WP_092749304.1

99. Phosphatidylethanolamine transport via ABC system (n-C12:0, periplasm)
   ATP [cytosol] + H2O [cytosol] + Phosphatidylethanolamine (didodecanoyl, n-C12:0) [cytosol] -> ADP [cytosol] + H+ [cytosol] + Phosphate [cytosol] + Phosphatidylethanolamine (didodecanoyl, n-C12:0) [periplasm]
   Genes: WP_092747242.1 or WP_092749304.1

100. Phosphatidylethanolamine transport via ABC system (n-C14:0, periplasm)
   ATP [cytosol] + H2O [cytosol] + Phosphatidylethanolamine (ditetradecanoyl, n-C14:0) [cytosol] -> ADP [cytosol] + H+ [cytosol] + Phosphate [cytosol] + Phosphatidylethanolamine (ditetradecanoyl, n-C14:0) [periplasm]
   Genes: WP_092747242.1 or WP_092749304.1

101. Phosphatidylethanolamine transport via ABC system (n-C14:1, periplasm)
   ATP [cytosol] + H2O [cytosol] + Phosphatidylethanolamine (ditetradec-7-enoyl, n-C14:1) [cytosol] -> ADP [cytosol] + H+ [cytosol] + Phosphate [cytosol] + Phosphatidylethanolamine (ditetradec-7-enoyl, n-C14:1) [periplasm]
   Genes: WP_092747242.1 or WP_092749304.1

102. Phosphatidylethanolamine transport via ABC system (n-C16:0, periplasm)
   ATP [cytosol] + H2O [cytosol] + Phosphatidylethanolamine (dihexadecanoyl, n-C16:0) [cytosol] -> ADP [cytosol] + H+ [cytosol] + Phosphate [cytosol] + Phosphatidylethanolamine (dihexadecanoyl, n-C16:0) [periplasm]
   Genes: WP_092747242.1 or WP_092749304.1

103. Phosphatidylethanolamine transport via ABC system (n-C16:1, periplasm)
   ATP [cytosol] + H2O [cytosol] + Phosphatidylethanolamine (dihexadec-9enoyl, n-C16:1) [cytosol] -> ADP [cytosol] + H+ [cytosol] + Phosphate [cytosol] + Phosphatidylethanolamine (dihexadec-9enoyl, n-C16:1) [periplasm]
   Genes: WP_092747242.1 or WP_092749304.1

104. Phosphatidylethanolamine transport via ABC system (n-C18:0, periplasm)
   ATP [cytosol] + H2O [cytosol] + Phosphatidylethanolamine (dioctadecanoyl, n-C18:0) [cytosol] -> ADP [cytosol] + H+ [cytosol] + Phosphate [cytosol] + Phosphatidylethanolamine (dioctadecanoyl, n-C18:0) [periplasm]
   Genes: WP_092747242.1 or WP_092749304.1

105. Phosphatidylethanolamine transport via ABC system (n-C18:1, periplasm)
   ATP [cytosol] + H2O [cytosol] + Phosphatidylethanolamine (dioctadec-11-enoyl, n-C18:1) [cytosol] -> ADP [cytosol] + H+ [cytosol] + Phosphate [cytosol] + Phosphatidylethanolamine (dioctadec-11-enoyl, n-C18:1) [periplasm]
   Genes: WP_092747242.1 or WP_092749304.1

106. Phosphatidylglycerol transport via ABC system (n-C12:0, periplasm)
   ATP [cytosol] + H2O [cytosol] + Phosphatidylglycerol (didodecanoyl, n-C12:0) [cytosol] -> ADP [cytosol] + H+ [cytosol] + Phosphate [cytosol] + Phosphatidylglycerol (didodecanoyl, n-C12:0) [periplasm]
   Genes: WP_092747242.1 or WP_092749304.1

107. Phosphatidylglycerol transport via ABC system (n-C14:0, periplasm)
   ATP [cytosol] + H2O [cytosol] + Phosphatidylglycerol (ditetradecanoyl, n-C14:0) [cytosol] -> ADP [cytosol] + H+ [cytosol] + Phosphate [cytosol] + Phosphatidylglycerol (ditetradecanoyl, n-C14:0) [periplasm]
   Genes: WP_092747242.1 or WP_092749304.1

108. Phosphatidylglycerol transport via ABC system (n-C14:1, periplasm)
   ATP [cytosol] + H2O [cytosol] + Phosphatidylglycerol (ditetradec-7-enoyl, n-C14:1) [cytosol] -> ADP [cytosol] + H+ [cytosol] + Phosphate [cytosol] + Phosphatidylglycerol (ditetradec-7-enoyl, n-C14:1) [periplasm]
   Genes: WP_092747242.1 or WP_092749304.1

109. Phosphatidylglycerol transport via ABC system (n-C16:0, periplasm)
   ATP [cytosol] + H2O [cytosol] + Phosphatidylglycerol (dihexadecanoyl, n-C16:0) [cytosol] -> ADP [cytosol] + H+ [cytosol] + Phosphate [cytosol] + Phosphatidylglycerol (dihexadecanoyl, n-C16:0) [periplasm]
   Genes: WP_092747242.1 or WP_092749304.1

110. Phosphatidylglycerol transport via ABC system (n-C16:1, periplasm)
   ATP [cytosol] + H2O [cytosol] + Phosphatidylglycerol (dihexadec-9-enoyl, n-C16:1) [cytosol] -> ADP [cytosol] + H+ [cytosol] + Phosphate [cytosol] + Phosphatidylglycerol (dihexadec-9-enoyl, n-C16:1) [periplasm]
   Genes: WP_092747242.1 or WP_092749304.1

111. Phosphatidylglycerol transport via ABC system (n-C18:0, periplasm)
   ATP [cytosol] + H2O [cytosol] + Phosphatidylglycerol (dioctadecanoyl, n-C18:0) [cytosol] -> ADP [cytosol] + H+ [cytosol] + Phosphate [cytosol] + Phosphatidylglycerol (dioctadecanoyl, n-C18:0) [periplasm]
   Genes: WP_092747242.1 or WP_092749304.1

112. Phosphatidylglycerol transport via ABC system (n-C18:1, periplasm)
   ATP [cytosol] + H2O [cytosol] + Phosphatidylglycerol (dioctadec-11-enoyl, n-C18:1) [cytosol] -> ADP [cytosol] + H+ [cytosol] + Phosphate [cytosol] + Phosphatidylglycerol (dioctadec-11-enoyl, n-C18:1) [periplasm]
   Genes: WP_092747242.1 or WP_092749304.1

113. Phosphatidylglycerophosphate transport via ABC system (n-C12:0, periplasm)
   ATP [cytosol] + H2O [cytosol] + Phosphatidylglycerophosphate (didodecanoyl, n-C12:0) [cytosol] -> ADP [cytosol] + H+ [cytosol] + Phosphate [cytosol] + Phosphatidylglycerophosphate (didodecanoyl, n-C12:0) [periplasm]
   Genes: WP_092747242.1 or WP_092749304.1

114. Phosphatidylglycerophosphate transport via ABC system (n-C14:0, periplasm)
   ATP [cytosol] + H2O [cytosol] + Phosphatidylglycerophosphate (ditetradecanoyl, n-C14:0) [cytosol] -> ADP [cytosol] + H+ [cytosol] + Phosphate [cytosol] + Phosphatidylglycerophosphate (ditetradecanoyl, n-C14:0) [periplasm]
   Genes: WP_092747242.1 or WP_092749304.1

115. Phosphatidylglycerophosphate transport via ABC system (n-C14:1, periplasm)
   ATP [cytosol] + H2O [cytosol] + Phosphatidylglycerophosphate (ditetradec-7-enoyl, n-C14:1) [cytosol] -> ADP [cytosol] + H+ [cytosol] + Phosphate [cytosol] + Phosphatidylglycerophosphate (ditetradec-7-enoyl, n-C14:1) [periplasm]
   Genes: WP_092747242.1 or WP_092749304.1

116. Phosphatidylglycerophosphate transport via ABC system (n-C16:0, periplasm)
   ATP [cytosol] + H2O [cytosol] + Phosphatidylglycerophosphate (dihexadecanoyl, n-C16:0) [cytosol] -> ADP [cytosol] + H+ [cytosol] + Phosphate [cytosol] + Phosphatidylglycerophosphate (dihexadecanoyl, n-C16:0) [periplasm]
   Genes: WP_092747242.1 or WP_092749304.1

117. Phosphatidylglycerophosphate transport via ABC system (n-C16:1, periplasm)
   ATP [cytosol] + H2O [cytosol] + Phosphatidylglycerophosphate (dihexadec-9-enoyl, n-C16:1) [cytosol] -> ADP [cytosol] + H+ [cytosol] + Phosphate [cytosol] + Phosphatidylglycerophosphate (dihexadec-9-enoyl, n-C16:1) [periplasm]
   Genes: WP_092747242.1 or WP_092749304.1

118. Phosphatidylglycerophosphate transport via ABC system (n-C18:0, periplasm)
   ATP [cytosol] + H2O [cytosol] + Phosphatidylglycerophosphate (dioctadecanoyl, n-C18:0) [cytosol] -> ADP [cytosol] + H+ [cytosol] + Phosphate [cytosol] + Phosphatidylglycerophosphate (dioctadecanoyl, n-C18:0) [periplasm]
   Genes: WP_092747242.1 or WP_092749304.1

119. Phosphatidylglycerophosphate transport via ABC system (n-C18:1, periplasm)
   ATP [cytosol] + H2O [cytosol] + Phosphatidylglycerophosphate (dioctadec-11-enoyl, n-C18:1) [cytosol] -> ADP [cytosol] + H+ [cytosol] + Phosphate [cytosol] + Phosphatidylglycerophosphate (dioctadec-11-enoyl, n-C18:1) [periplasm]
   Genes: WP_092747242.1 or WP_092749304.1

120. L-phenylalanine reversible transport via proton symport (periplasm)
   H+ [periplasm] + L-Phenylalanine [periplasm] <-> H+ [cytosol] + L-Phenylalanine [cytosol]
   Genes: WP_092746500.1 or WP_092747683.1 or WP_092748282.1

121. H+/Propionate symporter (periplasm)
   H+ [periplasm] + Propionate (n-C3:0) [periplasm] -> H+ [cytosol] + Propionate (n-C3:0) [cytosol]
   Genes: WP_092746479.1

122. Na+/Propionate symporter (periplasm)
   Sodium [periplasm] + Propionate (n-C3:0) [periplasm] -> Sodium [cytosol] + Propionate (n-C3:0) [cytosol]
   Genes: WP_092746479.1

123. L-Prolinylglycine (Pro-Gly) transport via ABC system (periplasm)
   ATP [cytosol] + H2O [cytosol] + L-Prolinylglycine [periplasm] -> ADP [cytosol] + H+ [cytosol] + Phosphate [cytosol] + L-Prolinylglycine [cytosol]

124. L-proline reversible transport via proton symport (periplasm)
   H+ [periplasm] + L-Proline [periplasm] <-> H+ [cytosol] + L-Proline [cytosol]
   Genes: WP_092747152.1

125. Putrescine transport via ABC system (periplasm), EC 3.6.3.31
   ATP [cytosol] + H2O [cytosol] + Putrescine [periplasm] -> ADP [cytosol] + H+ [cytosol] + Phosphate [cytosol] + Putrescine [cytosol]
   Genes: WP_092746960.1

126. Putrescine transport in via proton symport
   H+ [periplasm] + Putrescine [periplasm] -> H+ [cytosol] + Putrescine [cytosol]
   Genes: WP_092746483.1 or WP_092747414.1

127. Pyruvate reversible transport via proton symport (periplasm)
   H+ [periplasm] + Pyruvate [periplasm] <-> H+ [cytosol] + Pyruvate [cytosol]
   Genes: WP_092746479.1

128. Pyruvate transport via sodium symport
   Sodium [periplasm] + Pyruvate [periplasm] -> Sodium [cytosol] + Pyruvate [cytosol]
   Genes: WP_092746479.1

129. D-ribose transport via ABC system (periplasm), EC 3.6.3.17
   ATP [cytosol] + H2O [cytosol] + D-Ribose [periplasm] -> ADP [cytosol] + H+ [cytosol] + Phosphate [cytosol] + D-Ribose [cytosol]
   Genes: WP_092746539.1

130. Salmochelin S4 transport via ABC system periplasm
   ATP [cytosol] + H2O [cytosol] + Salmochelin-S4 [cytosol] -> ADP [cytosol] + H+ [cytosol] + Phosphate [cytosol] + Salmochelin-S4 [periplasm]

131. Sulfite transport via ABC system (periplasm)
   ATP [cytosol] + H2O [cytosol] + Sulfite [periplasm] -> ADP [cytosol] + H+ [cytosol] + Phosphate [cytosol] + Sulfite [cytosol]
   Genes: WP_092747049.1 and WP_092747111.1 and WP_092747112.1 and WP_092747113.1

132. Sucrose transport via PEP:Pyr  (periplasm)
   Phosphoenolpyruvate [cytosol] + Sucrose [periplasm] -> Pyruvate [cytosol] + Sucrose 6-phosphate [cytosol]
   Genes: WP_092747739.1

133. Sulfoacetate transport via ABC system (periplasm)
   ATP [cytosol] + H2O [cytosol] + Sulfoacetate [periplasm] -> ADP [cytosol] + H+ [cytosol] + Phosphate [cytosol] + Sulfoacetate [cytosol]
   Genes: WP_092747541.1 and WP_092747543.1 and WP_092747547.1

134. Taurine transport via ABC system (periplasm), EC 3.6.3.36
   ATP [cytosol] + H2O [cytosol] + Taurine [periplasm] -> ADP [cytosol] + H+ [cytosol] + Phosphate [cytosol] + Taurine [cytosol]
   Genes: WP_092746520.1 and WP_092746521.1 and WP_092746522.1

135. L-tryptophan reversible transport via proton symport (periplasm)
   H+ [periplasm] + L-Tryptophan [periplasm] <-> H+ [cytosol] + L-Tryptophan [cytosol]
   Genes: WP_092747683.1

136. L-tyrosine reversible transport via proton symport (periplasm)
   H+ [periplasm] + L-Tyrosine [periplasm] <-> H+ [cytosol] + L-Tyrosine [cytosol]
   Genes: WP_092746500.1 or WP_092747683.1 or WP_092748282.1

137. Uracil transport in via proton symport (periplasm)
   H+ [periplasm] + Uracil [periplasm] -> H+ [cytosol] + Uracil [cytosol]
   Genes: WP_092746618.1

138. Uridine transport in via proton symport (periplasm)
   H+ [periplasm] + Uridine [periplasm] <-> H+ [cytosol] + Uridine [cytosol]

139. L-valine reversible transport via proton symport (periplasm)
   H+ [periplasm] + L-Valine [periplasm] <-> H+ [cytosol] + L-Valine [cytosol]
   Genes: WP_092747045.1

140. Xanthine transport in via proton symport (periplasm)
   H+ [periplasm] + Xanthine [periplasm] -> H+ [cytosol] + Xanthine [cytosol]
   Genes: WP_092747563.1

141. Xanthine reversible transport (periplasm)
   Xanthine [periplasm] <-> Xanthine [cytosol]

142. L-arabinose transport via proton symport (periplasm)
   L-Arabinose [periplasm] + H+ [periplasm] <-> L-Arabinose [cytosol] + H+ [cytosol]
   Genes: WP_092749472.1

143. L-arabinose transport via proton antiport (periplasm)
   L-Arabinose [cytosol] + H+ [periplasm] -> H+ [cytosol] + L-Arabinose [periplasm]
   Genes: WP_092747462.1 or WP_092747735.1

144. L-arginine transport via ABC system (periplasm), EC 3.6.3.21
   ATP [cytosol] + H2O [cytosol] + L-Arginine [periplasm] -> ADP [cytosol] + L-Arginine [cytosol] + H+ [cytosol] + Phosphate [cytosol]
   Genes: (WP_092746604.1 and WP_092746606.1) or (WP_092748727.1 and WP_092748729.1 and WP_092748731.1) or (WP_092748725.1 and WP_092748727.1 and WP_092748729.1 and WP_092748731.1)

145. Arginine/ornithine antiporter (periplasm)
   Ornithine [cytosol] + L-Arginine [periplasm] <-> L-Arginine [cytosol] + Ornithine [periplasm]
   Genes: WP_092749581.1

146. L-arginine transport out via proton antiport (cytoplasm to periplasm)
   L-Arginine [cytosol] + H+ [periplasm] -> H+ [cytosol] + L-Arginine [periplasm]
   Genes: WP_092746703.1

147. Ornithine transport via ABC system (periplasm), EC 3.6.3.21
   ATP [cytosol] + H2O [cytosol] + Ornithine [periplasm] -> ADP [cytosol] + H+ [cytosol] + Ornithine [cytosol] + Phosphate [cytosol]
   Genes: (WP_092748727.1 and WP_092748729.1 and WP_092748731.1) or (WP_092748725.1 and WP_092748727.1 and WP_092748729.1 and WP_092748731.1)

148. Citrate transport out via proton antiport (periplasm)
   Citrate [cytosol] + H+ [periplasm] -> H+ [cytosol] + Citrate [periplasm]

149. CITt kt
   Citrate [periplasm] + H+ [periplasm] -> Citrate [cytosol] + H+ [cytosol]
   Genes: WP_092748394.1

150. L-cysteine uptake via ABC system (periplasm), EC 3.6.3.21
   ATP [cytosol] + H2O [cytosol] + L-Cysteine [periplasm] -> ADP [cytosol] + L-Cysteine [cytosol] + H+ [cytosol] + Phosphate [cytosol]
   Genes: WP_092746385.1 and WP_092746606.1 and WP_092747096.1

151. L-cysteine export via facilitated transport
   L-Cysteine [cytosol] -> L-Cysteine [periplasm]
   Genes: WP_092746503.1 or WP_092746732.1 or WP_092747673.1

152. D-arabinose transport via proton symport (periplasm)
   H+ [periplasm] + D Arabinose [periplasm] -> H+ [cytosol] + D Arabinose [cytosol]
   Genes: WP_092749472.1

153. D-arabinose transport via proton antiport (periplasm)
   H+ [periplasm] + D Arabinose [cytosol] -> H+ [cytosol] + D Arabinose [periplasm]
   Genes: WP_092747102.1 or WP_092747462.1 or WP_092747735.1

154. Glutathione export via ABC system (cytoplasm to periplasm)
   ATP [cytosol] + Reduced glutathione [cytosol] + H2O [cytosol] -> ADP [cytosol] + H+ [cytosol] + Phosphate [cytosol] + Reduced glutathione [periplasm]
   Genes: WP_092747100.1

155. Reduced glutathione via ABC system (periplasm)
   ATP [cytosol] + H2O [cytosol] + Reduced glutathione [periplasm] -> ADP [cytosol] + Reduced glutathione [cytosol] + H+ [cytosol] + Phosphate [cytosol]

156. Indole transport via proton symport, irreversible (periplasm)
   H+ [cytosol] + Indole [cytosol] -> H+ [periplasm] + Indole [periplasm]
   Genes: WP_092747438.1 or (WP_092747438.1 and WP_092747440.1) or (WP_092747438.1 and WP_092747440.1 and WP_092749145.1)

157. Indole transport via proton symport, reversible (periplasm)
   H+ [periplasm] + Indole [periplasm] <-> H+ [cytosol] + Indole [cytosol]

158. Lactose transport via proton aniport (periplasm)
   Lactose [cytosol] + H+ [periplasm] -> H+ [cytosol] + Lactose [periplasm]
   Genes: WP_092747462.1 or WP_092747735.1

159. Lactose transport via proton symport (periplasm)
   H+ [periplasm] + Lactose [periplasm] <-> H+ [cytosol] + Lactose [cytosol]

160. L-lysine transport via ABC system (periplasm), EC 3.6.3.21
   ATP [cytosol] + H2O [cytosol] + L-Lysine [periplasm] -> ADP [cytosol] + H+ [cytosol] + L-Lysine [cytosol] + Phosphate [cytosol]
   Genes: (WP_092746604.1 and WP_092746606.1) or (WP_092748727.1 and WP_092748729.1 and WP_092748731.1) or (WP_092748725.1 and WP_092748727.1 and WP_092748729.1 and WP_092748731.1)

161. L-lysine transport out via proton antiport (cytoplasm to periplasm)
   L-Lysine [cytosol] + H+ [periplasm] -> H+ [cytosol] + L-Lysine [periplasm]
   Genes: WP_092746703.1 or WP_092746779.1

162. L-lysine transport in via proton symport (periplasm)
   H+ [periplasm] + L-Lysine [periplasm] -> H+ [cytosol] + L-Lysine [cytosol]
   Genes: WP_092747567.1

163. Succinate transport via proton symport (2 H) (periplasm)
   2 H+ [periplasm] + Succinate [periplasm] -> 2 H+ [cytosol] + Succinate [cytosol]
   Genes: WP_092747061.1

164. Succinate transport out via proton antiport (periplasm)
   Succinate [cytosol] + H+ [periplasm] -> H+ [cytosol] + Succinate [periplasm]

165. L-threonine efflux transport via proton antiport (periplasm)
   L-Threonine [cytosol] + H+ [periplasm] -> H+ [cytosol] + L-Threonine [periplasm]
   Genes: WP_092747711.1 or WP_092748635.1

166. L-threonine reversible transport via proton symport (periplasm)
   H+ [periplasm] + L-Threonine [periplasm] <-> H+ [cytosol] + L-Threonine [cytosol]

Subsystem: Transport, Inner Membrane